One subsystem of AGORA2 Advenella mimigardefordensis DPN7, a genome-scale metabolic model of Advenella mimigardefordensis DPN7, version 2.01: 17 reactions and 30 genes.

- (R)-3-hydroxybutanoyl-CoA(4-) + Nicotinamide adenine dinucleotide phosphate <-> Acetoacetyl-CoA + proton + Nicotinamide adenine dinucleotide phosphate - reduced in the cytosol. (R)-3-Hydroxybutanoyl-CoA:NADP+ oxidoreductase, encoded by MIM_RS07170.
- Formate + Nicotinamide adenine dinucleotide -> Carbon dioxide + Nicotinamide adenine dinucleotide - reduced in the cytosol. Formate Dehydrogenase (EC 1.2.1.2), encoded by MIM_RS15230 or MIM_RS14975.
- Oxidized ferredoxin + 2 L-glutamate <-> 2-Oxoglutarate + Reduced ferredoxin + L-glutamine in the cytosol. glu-L[c]:ferredoxin oxidoreductase (transaminating) (EC 1.4.7.1), encoded by MIM_RS12140.
- Coenzyme A + proton + L-malate <-> Acetyl-CoA + glyoxylate + Water in the cytosol. Glyoxylate synthase, reversible (EC 2.3.3.9), encoded by MIM_RS01490.
- glyoxylate + Water + Nicotinamide adenine dinucleotide -> 2 proton + Nicotinamide adenine dinucleotide - reduced + oxalate(2-) in the cytosol. Glyoxylate Oxidase, encoded by MIM_RS18830 or MIM_RS07390 or MIM_RS13030 or MIM_RS01190 or MIM_RS10765 or MIM_RS16170 or MIM_RS10665 or MIM_RS10945 or MIM_RS05160 or MIM_RS11020 or MIM_RS21005 or MIM_RS09310 or MIM_RS07405.
- 3-hydroxypyruvate <-> 2-Hydroxy-3-oxopropanoate in the cytosol. hydroxypyruvate isomerase (EC 5.3.1.22), encoded by MIM_RS20820.
- 2-Hydroxy-3-oxopropanoate + proton + Nicotinamide adenine dinucleotide - reduced -> D-glycerate + Nicotinamide adenine dinucleotide in the cytosol. tartronate semialdehyde reductase irreversible, encoded by MIM_RS16290 or MIM_RS15730 or MIM_RS22520 or MIM_RS17865.
- proton + L-tartrate <-> Carbon dioxide + D-glycerate in the cytosol. (R,R)-tartrate carboxy-lyase (D-glycerate-forming) (EC 4.1.1.73), encoded by (MIM_RS01325 or MIM_RS03295) and (MIM_RS01325 or MIM_RS03295).
- 2-Hydroxy-3-oxopropanoate + proton + Nicotinamide adenine dinucleotide phosphate - reduced <-> D-glycerate + Nicotinamide adenine dinucleotide phosphate in the cytosol. tartronate semialdehyde reductase, NADP (EC 1.1.1.60), encoded by MIM_RS15730 or MIM_RS22520 or MIM_RS17865 or MIM_RS16290.
- proton + (S)-lactaldehyde + Nicotinamide adenine dinucleotide - reduced <-> (S)-propane-1,2-diol + Nicotinamide adenine dinucleotide in the cytosol. lacaldehyde reductase (S-propane-1,2-diol forming) (EC 1.1.1.77), no gene assigned.
- 2-phosphonatoglycolate(3-) + Water -> glycolate + hydrogenphosphate in the cytosol. Phosphoglycolate Phosphatase (EC 3.1.3.18), encoded by MIM_RS02795 or MIM_RS05995.
- glycolate + O2 -> glyoxylate + Hydrogen peroxide in the cytosol. Glycolate oxidase (EC 1.1.3.15), encoded by MIM_RS12190 and unknown gene.
- glycolate + Ubiquinone-8 -> glyoxylate + Ubiquinol-8 in the cytosol. Glycolate oxidase (EC 1.1.3.15), encoded by MIM_RS12180 and MIM_RS12190 and MIM_RS12185.
- glycolate + Menaquinone 8 -> glyoxylate + Menaquinol 8 in the cytosol. Glycolate oxidase (EC 1.1.3.15), encoded by MIM_RS12180 and MIM_RS12185 and MIM_RS12190.
- 2-Demethylmenaquinone 8 + glycolate -> 2-Demethylmenaquinol 8 + glyoxylate in the cytosol. Glycolate oxidase (EC 1.1.3.15), encoded by MIM_RS12180 and MIM_RS12190 and MIM_RS12185.
- Nicotinamide adenine dinucleotide + L-tartrate <-> proton + Nicotinamide adenine dinucleotide - reduced + Oxaloglycolate in the cytosol. tartrate dehydrogenase (EC 1.1.1.93), encoded by (MIM_RS01325 or MIM_RS03295) and (MIM_RS03295 or MIM_RS01325).
- Nicotinamide adenine dinucleotide + meso-Tartrate <-> proton + Nicotinamide adenine dinucleotide - reduced + Oxaloglycolate in the cytosol. meso-Tartaric acid:NAD+ oxidoreductase (EC 1.1.1.93), encoded by (MIM_RS01325 or MIM_RS03295) and (MIM_RS03295 or MIM_RS01325).

Subsystem: Glyoxylate and dicarboxylate metabolism